Organism: Carica papaya
Source: MapMan bin assignment (PLAZA 5.0)

Genes assigned to this bin (1):
- Cpa.g.sc73.30

MapMan bin: Chromatin organisation > post-translational histone modification > PRC1 bifunctional histone ubiquitination and methylation reader complex > core components > modification reader component LHP1
Identifier: 12.3.6.1.4
Parent bin: Chromatin organisation > post-translational histone modification > PRC1 bifunctional histone ubiquitination and methylation reader complex > core components
